Oxidative phosphorylation in Ureibacillus sinduriensis BLB-1 = JCM 15800

Class: Energy metabolism. Proteins placed by automatic annotation (unreviewed entries).

Member: cytochrome-c oxidase (EC 7.1.1.9). Genes: CD33_13370 (A0A0A3HUA2)
  4 Fe(II)-[cytochrome c] + O2 + 8 H(+)(in) = 4 Fe(III)-[cytochrome c] + 2 H2O + 4 H(+)(out) [RHEA:11436]
  2 a quinol + O2 = 2 a quinone + 2 H2O [RHEA:55376]
